Organism: Pseudolactococcus hodotermopsidis. Proteins placed by automatic annotation (unreviewed entries).

Sub-pathway: L-histidine from 5-phospho-alpha-D-ribose 1-diphosphate
Step 1 of 9: ATP phosphoribosyltransferase (EC 2.4.2.17). Genes: hisG (Hs30E_13540, A0A6A0BDN6)
  1-(5-phospho-beta-D-ribosyl)-ATP + diphosphate = 5-phospho-alpha-D-ribose 1-diphosphate + ATP [RHEA:18473]
Step 2 of 9: phosphoribosyl-ATP diphosphatase (EC 3.6.1.31). Genes: hisE (Hs30E_13630, A0A6A0BBU6)
  1-(5-phospho-beta-D-ribosyl)-ATP + H2O = 1-(5-phospho-beta-D-ribosyl)-5'-AMP + diphosphate + H(+) [RHEA:22828]
Step 3 of 9: phosphoribosyl-AMP cyclohydrolase (EC 3.5.4.19); phosphoribosyl-ATP diphosphatase (EC 3.6.1.31). Genes: hisI (Hs30E_13620, A0A6A0BEP9)
  1-(5-phospho-beta-D-ribosyl)-5'-AMP + H2O = 1-(5-phospho-beta-D-ribosyl)-5-[(5-phospho-beta-D-ribosylamino)methylideneamino]imidazole-4-carboxamide [RHEA:20049]
  1-(5-phospho-beta-D-ribosyl)-ATP + H2O = 1-(5-phospho-beta-D-ribosyl)-5'-AMP + diphosphate + H(+) [RHEA:22828]
Step 4 of 9: 1-(5-phosphoribosyl)-5-[(5-phosphoribosylamino)methylideneamino]imidazole-4-carboxamide isomerase (EC 5.3.1.16). Genes: hisA (Hs30E_13600, A0A6A0BBI5)
  1-(5-phospho-beta-D-ribosyl)-5-[(5-phospho-beta-D-ribosylamino)methylideneamino]imidazole-4-carboxamide = 5-[(5-phospho-1-deoxy-D-ribulos-1-ylimino)methylamino]-1-(5-phospho-beta-D-ribosyl)imidazole-4-carboxamide [RHEA:15469]
Step 5 of 9: imidazole glycerol-phosphate synthase (EC 4.3.2.10). Genes: hisF (Hs30E_13610, A0A6A0BBP7)
  5-[(5-phospho-1-deoxy-D-ribulos-1-ylimino)methylamino]-1-(5-phospho-beta-D-ribosyl)imidazole-4-carboxamide + L-glutamine = D-erythro-1-(imidazol-4-yl)glycerol 3-phosphate + 5-amino-1-(5-phospho-beta-D-ribosyl)imidazole-4-carboxamide + L-glutamate + H(+) [RHEA:24793]
Step 5 of 9: imidazole glycerol-phosphate synthase (EC 4.3.2.10); glutaminase (EC 3.5.1.2). Genes: hisH (Hs30E_13590, A0A6A0BEQ1)
  5-[(5-phospho-1-deoxy-D-ribulos-1-ylimino)methylamino]-1-(5-phospho-beta-D-ribosyl)imidazole-4-carboxamide + L-glutamine = D-erythro-1-(imidazol-4-yl)glycerol 3-phosphate + 5-amino-1-(5-phospho-beta-D-ribosyl)imidazole-4-carboxamide + L-glutamate + H(+) [RHEA:24793]
  L-glutamine + H2O = L-glutamate + NH4(+) [RHEA:15889]
Step 6 of 9: imidazoleglycerol-phosphate dehydratase (EC 4.2.1.19). Genes: hisB (Hs30E_13580, A0A6A0BG33)
  D-erythro-1-(imidazol-4-yl)glycerol 3-phosphate = 3-(imidazol-4-yl)-2-oxopropyl phosphate + H2O [RHEA:11040]
Step 7 of 9: histidinol-phosphate transaminase (EC 2.6.1.9). Genes: hisC_1 (Hs30E_11690, A0A6A0BE48), hisC_2 (Hs30E_13520, A0A6A0BEP0)
  L-histidinol phosphate + 2-oxoglutarate = 3-(imidazol-4-yl)-2-oxopropyl phosphate + L-glutamate [RHEA:23744]
Step 8 of 9: histidinol-phosphatase (EC 3.1.3.15). Genes: Hs30E_09080 (A0A6A0BEU2)
  L-histidinol phosphate + H2O = L-histidinol + phosphate [RHEA:14465]
Step 9 of 9: histidinol dehydrogenase (EC 1.1.1.23). Genes: hisD (Hs30E_13550, A0A6A0BE90)
  L-histidinol + 2 NAD(+) + H2O = L-histidine + 2 NADH + 3 H(+) [RHEA:20641]

Not placed at a step:
Other members. Genes: hisZ (Hs30E_13530, A0A6A0BBT4)

Pathway: L-histidine biosynthesis (amino-acid biosynthesis) in Pseudolactococcus hodotermopsidis.
